RNA polymerase in Photorhabdus laumondii sub laumondii TTO1

Genome GCF_000196155.1 (Gammaproteobacteria); 8 of 16 orthologous groups present.

- RpoA, DNA-directed RNA polymerase, alpha subunit/40 kD subunit (COG0202): PLU_RS23285 (WP_011148772.1, 329 aa)
- RpoB, DNA-directed RNA polymerase, beta subunit/140 kD subunit (COG0085): PLU_RS02140 (WP_011144825.1, 1342 aa)
- RpoC, DNA-directed RNA polymerase, beta' subunit/160 kD subunit (COG0086): PLU_RS02145 (WP_011144826.1, 1406 aa)
- RpoD, DNA-directed RNA polymerase, sigma subunit (sigma70/sigma32) (COG0568): PLU_RS03590 (WP_011145095.1, 332 aa), PLU_RS19725 (WP_011148111.1, 614 aa), PLU_RS20295 (WP_011148222.1, 285 aa)
- RpoE, DNA-directed RNA polymerase specialized sigma subunit, sigma24 family (COG1595): PLU_RS00380 (WP_011144483.1, 196 aa), PLU_RS03690 (WP_041380584.1, 167 aa), PLU_RS06100 (WP_011145560.1, 166 aa), PLU_RS16635 (WP_011147534.1, 189 aa), PLU_RS21945 (WP_011148527.1, 173 aa)
- RpoN, DNA-directed RNA polymerase specialized sigma subunit, sigma54 homolog (COG1508): PLU_RS20015 (WP_011148170.1, 480 aa)
- RpoZ, DNA-directed RNA polymerase, subunit K/omega (COG1758): PLU_RS01335 (WP_011144672.1, 91 aa)
- FliA, DNA-directed RNA polymerase specialized sigma subunit (COG1191): PLU_RS09755 (WP_011146217.1, 240 aa)
Not found in this genome: RpoE (COG3343), RpoEps (COG5503), RpoF (COG1460), RPB5 (COG2012), RPB7 (COG1095), RPB9 (COG1594), RPB11 (COG1761), RPC10 (COG1996)
